Glycerophospholipid metabolism in Lactobacillus camelliae DSM 22697 JCM 13995
Subsystem of AGORA2 Lactobacillus camelliae DSM 22697 JCM 13995, a genome-scale metabolic model of Lactobacillus camelliae DSM 22697 JCM 13995, version 2.01. It holds 86 reactions and 9 genes.
Reactions are grouped by the subsystem they have in other AGORA2 strains.

1. 14-methyl-hexa-decanoyl-ACP[acyl-carrier-protein] transferase (AIHPDCOATA), EC 2.3.1.180
   14-methyl-hexa-decanoyl-ACP + CoA <-> acyl carrier protein + fa12coa,Anteiso-C17:0 CoA Anteisoheptadecanoyl-CoA  (cytoplasm)

2. 2-methylbutanoyl-CoA[acyl-carrier-protein] transferase (2MBCOATA), EC 2.3.1.180
   2-methylbutanoyl-CoA(4-) + acyl carrier protein <-> 2-methylbutanoyl-ACP,2-methylbutyryl-ACP + CoA  (cytoplasm)

3. 15-methyl-hexa-decanoyl-ACP[acyl-carrier-protein] transferase (IHPDCOATA), EC 2.3.1.180
   15-methyl-hexa-decanoyl-ACP + CoA <-> acyl carrier protein + fa11coa, Iso-C17:0 CoA Isoheptadecanoyl-CoA  (cytoplasm)

4. 3-methylbutanoyl-CoA[acyl-carrier-protein] transferase (IVCOATA), EC 2.3.1.180
   acyl carrier protein + Isovaleryl-CoA <-> 3-methylbutanoyl-ACP,isovaleryl-ACP + CoA  (cytoplasm)

5. isoheptadecanoyl-1-acylglycerol-3-phosphate O-acyltransferase (ACOAAGPATI17), EC 2.3.1.51
   1-isoheptadecanoyl-sn-glycerol 3-phosphate (15-methyl-hexadecanoyl, iso-C17) + fa11coa, Iso-C17:0 CoA Isoheptadecanoyl-CoA -> CoA + 1,2-diisoheptadecanoyl-sn-glycerol 3-phosphate (15-methyl-hexadecanoyl, iso-C17)  (cytoplasm)
   Genes: JCM13995_RS00465

6. isoheptadecanoyl-phosphatidate cytidylyltransferase (DASYNI17), EC 2.7.7.41
   CTP + H+ + 1,2-diisoheptadecanoyl-sn-glycerol 3-phosphate (15-methyl-hexadecanoyl, iso-C17) -> CDP-1,2-diisoheptadecanoylglycerol (15-methyl-hexadecanoyl, iso-C17) + Diphosphate  (cytoplasm)

7. isoheptadecanoyl-CDPdiacylglycerolsn-glycerol-3-phosphate 3-phosphatidyltransferase (PGSAI17), EC 2.7.8.5
   CDP-1,2-diisoheptadecanoylglycerol (15-methyl-hexadecanoyl, iso-C17) + Glycerol 3-phosphate -> CMP + H+ + Phosphatidylglycerophosphate (15-methyl-hexadecanoyl, iso-C17)  (cytoplasm)
   Genes: JCM13995_RS01225

8. isoheptadecanoyl-Phosphatidylglycerophosphate phosphohydrolase (PGPPI17), EC 3.1.3.27
   H2O + Phosphatidylglycerophosphate (15-methyl-hexadecanoyl, iso-C17) -> Phosphatidylglycerol (15-methyl-hexadecanoyl, iso-C17) + phosphate  (cytoplasm)

9. isoheptadecanoyl-cardiolipin synthase (CLPNSI17), EC 2.7.8.-
   2 Phosphatidylglycerol (15-methyl-hexadecanoyl, iso-C17) <-> cardiolipin (15-methyl-hexadecanoyl, iso-C17) + Glycerol  (cytoplasm)

10. stearoyl-cardiolipin synthase (CLPNS180), EC 2.7.8.-
   2 Phosphatidylglycerol (dioctadecanoyl, n-C18:0) <-> cardiolipin (tetraoctadecanoyl, n-C18:0) + Glycerol  (cytoplasm)

11. anteisoheptadecanoyl-cardiolipin synthase (CLPNSAI17), EC 2.7.8.-
   2 Phosphatidylglycerol (14-methyl-hexadecanoyl, anteiso-C17) <-> cardiolipin (14-methyl-hexadecanoyl, anteiso-C17) + Glycerol  (cytoplasm)

12. isoheptadecanoyl-CDPdiacylglycerol-serine O-phosphatidyltransferase (PSSAI17), EC 2.7.8.8
   CDP-1,2-diisoheptadecanoylglycerol (15-methyl-hexadecanoyl, iso-C17) + L-serine -> CMP + H+ + Phosphatidylserine (15-methyl-hexadecanoyl, iso-C17)  (cytoplasm)

13. isoheptadecanoyl-phosphatidylserine decarboxylase (PSDI17), EC 4.1.1.65
   H+ + Phosphatidylserine (15-methyl-hexadecanoyl, iso-C17) -> CO2 + Phosphatidylethanolamine (15-methyl-hexadecanoyl, iso-C17)  (cytoplasm)

14. isoheptadecanoyl-phosphatidic acid phosphatase (PAI17P), EC 3.1.3.4
   H2O + 1,2-diisoheptadecanoyl-sn-glycerol 3-phosphate (15-methyl-hexadecanoyl, iso-C17) -> 1,2-Diisoheptadecanoyl-sn-glycerol + phosphate  (cytoplasm)

15. isoheptadecanoyl-Diacylglycerol kinase (IHDGK), EC 2.7.1.107
   1,2-Diisoheptadecanoyl-sn-glycerol + ATP -> ADP + H+ + 1,2-diisoheptadecanoyl-sn-glycerol 3-phosphate (15-methyl-hexadecanoyl, iso-C17)  (cytoplasm)
   Genes: JCM13995_RS00760

16. isoheptadecanoyl-glycerol-3-phosphate O-acyltransferase (G3PATI17), EC 2.3.1.15
   Glycerol 3-phosphate + fa11coa, Iso-C17:0 CoA Isoheptadecanoyl-CoA -> 1-isoheptadecanoyl-sn-glycerol 3-phosphate (15-methyl-hexadecanoyl, iso-C17) + CoA  (cytoplasm)
   Genes: JCM13995_RS10860 and unknown gene

17. anteisoheptadecanoyl-1-acylglycerol-3-phosphate O-acyltransferase (ACOAAGPATAI17), EC 2.3.1.51
   1-anteisoheptadecanoyl-sn-glycerol 3-phosphate (14-methyl-hexadecanoyl, anteiso-C17) + fa12coa,Anteiso-C17:0 CoA Anteisoheptadecanoyl-CoA -> CoA + 1,2-dianteisoheptadecanoyl-sn-glycerol 3-phosphate (14-methyl-hexadecanoyl, anteiso-C17)  (cytoplasm)
   Genes: JCM13995_RS00465

18. anteisoheptadecanoyl-phosphatidate cytidylyltransferase (DASYNAI17), EC 2.7.7.41
   CTP + H+ + 1,2-dianteisoheptadecanoyl-sn-glycerol 3-phosphate (14-methyl-hexadecanoyl, anteiso-C17) -> CDP-1,2-dianteisoheptadecanoylglycerol (14-methyl-hexadecanoyl, anteiso-C17) + Diphosphate  (cytoplasm)

19. anteisoheptadecanoyl-CDPdiacylglycerolsn-glycerol-3-phosphate 3-phosphatidyltransferase (PGSAAI17), EC 2.7.8.5
   CDP-1,2-dianteisoheptadecanoylglycerol (14-methyl-hexadecanoyl, anteiso-C17) + Glycerol 3-phosphate -> CMP + H+ + Phosphatidylglycerophosphate (14-methyl-hexadecanoyl, anteiso-C17)  (cytoplasm)
   Genes: JCM13995_RS01225

20. anteisoheptadecanoyl-Phosphatidylglycerophosphate phosphohydrolase (PGPPAI17), EC 3.1.3.27
   H2O + Phosphatidylglycerophosphate (14-methyl-hexadecanoyl, anteiso-C17) -> Phosphatidylglycerol (14-methyl-hexadecanoyl, anteiso-C17) + phosphate  (cytoplasm)

21. anteisoheptadecanoyl-CDPdiacylglycerol-serine O-phosphatidyltransferase (PSSAAI17), EC 2.7.8.8
   CDP-1,2-dianteisoheptadecanoylglycerol (14-methyl-hexadecanoyl, anteiso-C17) + L-serine -> CMP + H+ + Phosphatidylserine (14-methyl-hexadecanoyl, anteiso-C17)  (cytoplasm)

22. anteisoheptadecanoyl-phosphatidylserine decarboxylase (PSDAI17), EC 4.1.1.65
   H+ + Phosphatidylserine (14-methyl-hexadecanoyl, anteiso-C17) -> CO2 + Phosphatidylethanolamine (14-methyl-hexadecanoyl, anteiso-C17)  (cytoplasm)

23. anteisoheptadecanoyl-phosphatidic acid phosphatase (PAAI17P), EC 3.1.3.4
   H2O + 1,2-dianteisoheptadecanoyl-sn-glycerol 3-phosphate (14-methyl-hexadecanoyl, anteiso-C17) -> 1,2-Dianteisoheptadecanoyl-sn-glycerol + phosphate  (cytoplasm)

24. anteisoheptadecanoyl-UDP-glucosyltransferase (monoglucosyl) (AIHDUDPMG)
   1,2-Dianteisoheptadecanoyl-sn-glycerol + UDPglucose <-> H+ + Monoglucosyl-1,2 dianteisoheptadecanoylglycerol + UDP  (cytoplasm)

25. anteisoheptadecanoyl-UDP-glucosyltransferase (diglucosyl) (AIHDUPDG)
   Monoglucosyl-1,2 dianteisoheptadecanoylglycerol + UDPglucose <-> Diglucosyl-1,2 dianteisoheptadecanoylglycerol + H+ + UDP  (cytoplasm)

26. anteisoheptadecanoyl-Diacylglycerol kinase (IAHDGK), EC 2.7.1.107
   1,2-Dianteisoheptadecanoyl-sn-glycerol + ATP -> ADP + H+ + 1,2-dianteisoheptadecanoyl-sn-glycerol 3-phosphate (14-methyl-hexadecanoyl, anteiso-C17)  (cytoplasm)
   Genes: JCM13995_RS00760

27. anteisoheptadecanoyl-glycerol-3-phosphate O-acyltransferase (G3PATAI17), EC 2.3.1.15
   fa12coa,Anteiso-C17:0 CoA Anteisoheptadecanoyl-CoA + Glycerol 3-phosphate -> 1-anteisoheptadecanoyl-sn-glycerol 3-phosphate (14-methyl-hexadecanoyl, anteiso-C17) + CoA  (cytoplasm)
   Genes: unknown gene and JCM13995_RS10860

28. diacylglycerol kinase (n-C12:0) (DAGK120), EC 2.7.1.107
   1,2-Diacyl-sn-glycerol (didodecanoyl, n-C12:0) + ATP -> ADP + H+ + 1,2-didodecanoyl-sn-glycerol 3-phosphate  (cytoplasm)
   Genes: JCM13995_RS00760

29. diacylglycerol kinase (n-C14:0) (DAGK140), EC 2.7.1.107
   1,2-Diacyl-sn-glycerol (ditetradecanoyl, n-C14:0) + ATP -> ADP + H+ + 1,2-ditetradecanoyl-sn-glycerol 3-phosphate  (cytoplasm)
   Genes: JCM13995_RS00760

30. diacylglycerol kinase (n-C14:1) (DAGK141), EC 2.7.1.107
   1,2-Diacyl-sn-glycerol (ditetradec-7-enoyl, n-C14:1) + ATP -> ADP + H+ + 1,2-ditetradec-7-enoyl-sn-glycerol 3-phosphate  (cytoplasm)
   Genes: JCM13995_RS00760

31. diacylglycerol kinase (n-C16:0) (DAGK160), EC 2.7.1.107
   1,2-Diacyl-sn-glycerol (dihexadecanoyl, n-C16:0) + ATP -> ADP + H+ + 1,2-dihexadecanoyl-sn-glycerol 3-phosphate  (cytoplasm)
   Genes: JCM13995_RS00760

32. diacylglycerol kinase (n-C16:1) (DAGK161), EC 2.7.1.107
   1,2-Diacyl-sn-glycerol (dihexadec-9-enoyl, n-C16:1) + ATP -> ADP + H+ + 1,2-dihexadec-9-enoyl-sn-glycerol 3-phosphate  (cytoplasm)
   Genes: JCM13995_RS00760

33. diacylglycerol kinase (n-C18:0) (DAGK180), EC 2.7.1.107
   1,2-Diacyl-sn-glycerol (dioctadecanoyl, n-C18:0) + ATP -> ADP + H+ + 1,2-dioctadecanoyl-sn-glycerol 3-phosphate  (cytoplasm)
   Genes: JCM13995_RS00760

34. CDP-diacylglycerol synthetase (n-C18:0) (DASYN180), EC 2.7.7.41
   CTP + H+ + 1,2-dioctadecanoyl-sn-glycerol 3-phosphate -> CDP-1,2-dioctadecanoylglycerol + Diphosphate  (cytoplasm)

35. Phosphatidylglycerol synthase (n-C18:0) (PGSA180), EC 2.7.8.5
   CDP-1,2-dioctadecanoylglycerol + Glycerol 3-phosphate -> CMP + H+ + Phosphatidylglycerophosphate (dioctadecanoyl, n-C18:0)  (cytoplasm)
   Genes: JCM13995_RS01225

36. phosphatidylglycerol phosphate phosphatase (n-C18:0) (PGPP180), EC 3.1.3.27
   H2O + Phosphatidylglycerophosphate (dioctadecanoyl, n-C18:0) -> Phosphatidylglycerol (dioctadecanoyl, n-C18:0) + phosphate  (cytoplasm)

37. Phosphatidylserine syntase (n-C18:0) (PSSA180), EC 2.7.8.8
   CDP-1,2-dioctadecanoylglycerol + L-serine -> CMP + H+ + phosphatidylserine (dioctadecanoyl, n-C18:0)  (cytoplasm)

38. Phosphatidylserine decarboxylase (n-C18:0) (PSD180), EC 4.1.1.65
   H+ + phosphatidylserine (dioctadecanoyl, n-C18:0) -> CO2 + phosphatidylethanolamine (dioctadecanoyl, n-C18:0)  (cytoplasm)

39. diacylglycerol kinase (n-C18:1) (DAGK181), EC 2.7.1.107
   1,2-Diacyl-sn-glycerol (dioctadec-11-enoyl, n-C18:1) + ATP -> ADP + H+ + 1,2-dioctadec-11-enoyl-sn-glycerol 3-phosphate  (cytoplasm)
   Genes: JCM13995_RS00760

40. Glycerophosphodiester Phosphodiesterase (Glycerophosphocholine) (GPDDA1), EC 3.1.4.2, 3.1.4.46
   sn-Glycero-3-phosphocholine + H2O -> Choline + Glycerol 3-phosphate + H+  (cytoplasm)
   Genes: JCM13995_RS10250 or JCM13995_RS13865 or JCM13995_RS08295

41. glycerol-3-phosphate acyltransferase (C12:0) (G3PAT120), EC 2.3.1.15
   Dodecanoyl-ACP (n-C12:0ACP) + Glycerol 3-phosphate -> 1-acyl-sn-glycerol 3-phosphate(2-) + acyl carrier protein  (cytoplasm)
   Genes: unknown gene and JCM13995_RS10860

42. 1-tetradecanoyl-sn-glycerol 3-phosphate O-acyltransferase (n-C12:0) (AGPAT120), EC 2.3.1.51
   1-acyl-sn-glycerol 3-phosphate(2-) + Dodecanoyl-ACP (n-C12:0ACP) -> acyl carrier protein + 1,2-didodecanoyl-sn-glycerol 3-phosphate  (cytoplasm)
   Genes: JCM13995_RS00465

43. glycerol-3-phosphate acyltransferase (C14:0) (G3PAT140), EC 2.3.1.15
   Glycerol 3-phosphate + Myristoyl-ACP (n-C14:0ACP) -> 1-tetradecanoyl-sn-glycerol 3-phosphate + acyl carrier protein  (cytoplasm)
   Genes: JCM13995_RS10860 and unknown gene

44. myristoyl-1-acylglycerol-3-phosphate O-acyltransferase (ACOAAGPAT140), EC 2.3.1.51
   1-tetradecanoyl-sn-glycerol 3-phosphate + Tetradecanoyl-CoA (n-C14:0CoA) -> CoA + 1,2-ditetradecanoyl-sn-glycerol 3-phosphate  (cytoplasm)
   Genes: JCM13995_RS00465

45. 1-tetradecanoyl-sn-glycerol 3-phosphate O-acyltransferase (n-C14:0) (AGPAT140), EC 2.3.1.51
   1-tetradecanoyl-sn-glycerol 3-phosphate + Myristoyl-ACP (n-C14:0ACP) -> acyl carrier protein + 1,2-ditetradecanoyl-sn-glycerol 3-phosphate  (cytoplasm)
   Genes: JCM13995_RS00465

46. glycerol-3-phosphate acyltransferase (C14:1) (G3PAT141), EC 2.3.1.15
   Glycerol 3-phosphate + cis-tetradec-7-enoyl-[acyl-carrier protein] (n-C14:1) -> 1-tetradec-7-enoyl-sn-glycerol 3-phosphate + acyl carrier protein  (cytoplasm)
   Genes: unknown gene and JCM13995_RS10860

47. 1-tetradec-7-enoyl-sn-glycerol 3-phosphate O-acyltransferase (n-C14:1) (AGPAT141), EC 2.3.1.51
   1-tetradec-7-enoyl-sn-glycerol 3-phosphate + cis-tetradec-7-enoyl-[acyl-carrier protein] (n-C14:1) -> acyl carrier protein + 1,2-ditetradec-7-enoyl-sn-glycerol 3-phosphate  (cytoplasm)
   Genes: JCM13995_RS00465

48. glycerol-3-phosphate acyltransferase (C16:0) (G3PAT160), EC 2.3.1.15
   Glycerol 3-phosphate + Palmitoyl-ACP (n-C16:0ACP) -> 1-hexadecanoyl-sn-glycerol 3-phosphate + acyl carrier protein  (cytoplasm)
   Genes: unknown gene and JCM13995_RS10860

49. palmitoyl-1-acylglycerol-3-phosphate O-acyltransferase (ACOAAGPAT160), EC 2.3.1.51
   1-hexadecanoyl-sn-glycerol 3-phosphate + Palmitoyl-CoA (n-C16:0CoA) -> CoA + 1,2-dihexadecanoyl-sn-glycerol 3-phosphate  (cytoplasm)
   Genes: JCM13995_RS00465

50. 1-hexadecanoyl-sn-glycerol 3-phosphate O-acyltransferase (n-C16:0) (AGPAT160), EC 2.3.1.51
   1-hexadecanoyl-sn-glycerol 3-phosphate + Palmitoyl-ACP (n-C16:0ACP) -> acyl carrier protein + 1,2-dihexadecanoyl-sn-glycerol 3-phosphate  (cytoplasm)
   Genes: JCM13995_RS00465

51. glycerol-3-phosphate acyltransferase (C16:1) (G3PAT161), EC 2.3.1.15
   Glycerol 3-phosphate + cis-hexadec-9-enoyl-[acyl-carrier protein] (n-C16:1) -> 1-hexadec-9-enoyl-sn-glycerol 3-phosphate + acyl carrier protein  (cytoplasm)
   Genes: unknown gene and JCM13995_RS10860

52. 1-hexadec-7-enoyl-sn-glycerol 3-phosphate O-acyltransferase (n-C16:1) (AGPAT161), EC 2.3.1.51
   1-hexadec-9-enoyl-sn-glycerol 3-phosphate + cis-hexadec-9-enoyl-[acyl-carrier protein] (n-C16:1) -> acyl carrier protein + 1,2-dihexadec-9-enoyl-sn-glycerol 3-phosphate  (cytoplasm)
   Genes: JCM13995_RS00465

53. glycerol-3-phosphate acyltransferase (C18:0) (G3PAT180), EC 2.3.1.15
   Glycerol 3-phosphate + Octadecanoyl-ACP (n-C18:0ACP) -> 1-octadecanoyl-sn-glycerol 3-phosphate + acyl carrier protein  (cytoplasm)
   Genes: JCM13995_RS10860 and unknown gene

54. stearoyl-1-acylglycerol-3-phosphate O-acyltransferase (ACOAAGPAT180), EC 2.3.1.51
   1-octadecanoyl-sn-glycerol 3-phosphate + Stearoyl-CoA (n-C18:0CoA) -> CoA + 1,2-dioctadecanoyl-sn-glycerol 3-phosphate  (cytoplasm)
   Genes: JCM13995_RS00465

55. 1-octadecanoyl-sn-glycerol 3-phosphate O-acyltransferase (n-C18:0) (AGPAT180), EC 2.3.1.51
   1-octadecanoyl-sn-glycerol 3-phosphate + Octadecanoyl-ACP (n-C18:0ACP) -> acyl carrier protein + 1,2-dioctadecanoyl-sn-glycerol 3-phosphate  (cytoplasm)
   Genes: JCM13995_RS00465

56. glycerol-3-phosphate acyltransferase (C18:1) (G3PAT181), EC 2.3.1.15
   Glycerol 3-phosphate + cis-octadec-11-enoyl-[acyl-carrier protein] (n-C18:1) -> 1-octadec-11-enoyl-sn-glycerol 3-phosphate + acyl carrier protein  (cytoplasm)
   Genes: unknown gene and JCM13995_RS10860

57. 1-octadec-7-enoyl-sn-glycerol 3-phosphate O-acyltransferase (n-C18:1) (AGPAT181), EC 2.3.1.51
   1-octadec-11-enoyl-sn-glycerol 3-phosphate + cis-octadec-11-enoyl-[acyl-carrier protein] (n-C18:1) -> acyl carrier protein + 1,2-dioctadec-11-enoyl-sn-glycerol 3-phosphate  (cytoplasm)
   Genes: JCM13995_RS00465

58. anteisopentadecanoyl-glycerol-3-phosphate O-acyltransferase (G3PATAI15), EC 2.3.1.15
   fa4coa,Anteiso-C15:0 CoA Anteisopentadecanoyl-CoA + Glycerol 3-phosphate + H+ -> 1-anteisopentadecanoyl-sn-glycerol 3-phosphate (12-methyl-tetradecanoyl, anteiso-C15) + CoA  (cytoplasm)
   Genes: JCM13995_RS10860 and unknown gene

59. anteisopentadecanoyl-1-acylglycerol-3-phosphate O-acyltransferase (ACOAAGPATAI15), EC 2.3.1.51
   1-anteisopentadecanoyl-sn-glycerol 3-phosphate (12-methyl-tetradecanoyl, anteiso-C15) + fa4coa,Anteiso-C15:0 CoA Anteisopentadecanoyl-CoA -> CoA + H+ + 1,2-dianteisopentadecanoyl-sn-glycerol 3-phosphate (12-methyl-tetradecanoyl, anteiso-C15)  (cytoplasm)
   Genes: JCM13995_RS00465

60. isotetradecanoyl-glycerol-3-phosphate O-acyltransferase (G3PATI14), EC 2.3.1.15
   Glycerol 3-phosphate + H+ + fa1coa,Iso-C14:0 CoA Isotetradecanoyl-CoA -> 1-isotetradecanoyl-sn-glycerol 3-phosphate (12-methyl-tridecanoyl, iso-C14) + CoA  (cytoplasm)
   Genes: unknown gene and JCM13995_RS10860

61. isotetradecanoyl-1-acylglycerol-3-phosphate O-acyltransferase (ACOAAGPATI14), EC 2.3.1.51
   1-isotetradecanoyl-sn-glycerol 3-phosphate (12-methyl-tridecanoyl, iso-C14) + fa1coa,Iso-C14:0 CoA Isotetradecanoyl-CoA -> CoA + H+ + 1,2-diisotetradecanoyl-sn-glycerol 3-phosphate (12-methyl-tridecanoyl, iso-C14)  (cytoplasm)
   Genes: JCM13995_RS00465

62. isopentadecanoyl-glycerol-3-phosphate O-acyltransferase (G3PATI15), EC 2.3.1.15
   Glycerol 3-phosphate + H+ + fa3coa,Iso-C15:0 CoA Isopentadecanoyl-CoA -> 1-isopentadecanoyl-sn-glycerol 3-phosphate (13-methyl-tetradecanoyl, iso-C15) + CoA  (cytoplasm)
   Genes: unknown gene and JCM13995_RS10860

63. isopentadecanoyl-1-acylglycerol-3-phosphate O-acyltransferase (ACOAAGPATI15), EC 2.3.1.51
   1-isopentadecanoyl-sn-glycerol 3-phosphate (13-methyl-tetradecanoyl, iso-C15) + fa3coa,Iso-C15:0 CoA Isopentadecanoyl-CoA -> CoA + H+ + 1,2-diisopentadecanoyl-sn-glycerol 3-phosphate (13-methyl-tetradecanoyl, iso-C15)  (cytoplasm)
   Genes: JCM13995_RS00465

64. isohexadecanoyl-glycerol-3-phosphate O-acyltransferase (G3PATI16), EC 2.3.1.15
   Glycerol 3-phosphate + H+ + fa6coa,Iso-C16:0 CoA Isohexadecanoyl-CoA -> 1-isohexadecanoyl-sn-glycerol 3-phosphate (14-methyl-pentadecanoyl, iso-C16) + CoA  (cytoplasm)
   Genes: unknown gene and JCM13995_RS10860

65. isohexadecanoyl-1-acylglycerol-3-phosphate O-acyltransferase (ACOAAGPATI16), EC 2.3.1.51
   1-isohexadecanoyl-sn-glycerol 3-phosphate (14-methyl-pentadecanoyl, iso-C16) + fa6coa,Iso-C16:0 CoA Isohexadecanoyl-CoA -> CoA + H+ + 1,2-diisohexadecanoyl-sn-glycerol 3-phosphate (14-methyl-pentadecanoyl, iso-C16)  (cytoplasm)
   Genes: JCM13995_RS00465

66. glycerol-3-phosphate cytidylyltransferase (G3PCT), EC 2.7.7.39
   CTP + Glycerol 3-phosphate + H+ -> CDPglycerol + Diphosphate  (cytoplasm)

67. Glycerol-3-Phosphate Dehydrogenase (NAD) (G3PD1), EC 1.1.1.94
   Glycerol 3-phosphate + NAD+ <-> Dihydroxyacetone phosphate + H+ + NADH  (cytoplasm)
   Genes: JCM13995_RS01360

68. glycerol-3-phosphate dehydrogenase (NADP) (G3PD2), EC 1.1.1.94
   Glycerol 3-phosphate + NADP+ -> Dihydroxyacetone phosphate + H+ + NADPH  (cytoplasm)
   Genes: JCM13995_RS01360

69. Phosphatidylglycerol synthase (n-C12:0) (PGSA120), EC 2.7.8.5
   CDP-1,2-didodecanoylglycerol + Glycerol 3-phosphate -> CMP + H+ + Phosphatidylglycerophosphate (didodecanoyl, n-C12:0)  (cytoplasm)
   Genes: JCM13995_RS01225

70. Phosphatidylglycerol synthase (n-C14:0) (PGSA140), EC 2.7.8.5
   CDP-1,2-ditetradecanoylglycerol + Glycerol 3-phosphate -> CMP + H+ + Phosphatidylglycerophosphate (ditetradecanoyl, n-C14:0)  (cytoplasm)
   Genes: JCM13995_RS01225

71. Phosphatidylglycerol synthase (n-C14:1) (PGSA141), EC 2.7.8.5
   CDP-1,2-ditetradec-7-enoylglycerol + Glycerol 3-phosphate -> CMP + H+ + Phosphatidylglycerophosphate (ditetradec-7-enoyl, n-C14:1)  (cytoplasm)
   Genes: JCM13995_RS01225

72. Phosphatidylglycerol synthase (n-C16:0) (PGSA160), EC 2.7.8.5
   CDP-1,2-dihexadecanoylglycerol + Glycerol 3-phosphate -> CMP + H+ + Phosphatidylglycerophosphate (dihexadecanoyl, n-C16:0)  (cytoplasm)
   Genes: JCM13995_RS01225

73. Phosphatidylglycerol synthase (n-C16:1) (PGSA161), EC 2.7.8.5
   CDP-1,2-dihexadec-9-enoylglycerol + Glycerol 3-phosphate -> CMP + H+ + Phosphatidylglycerophosphate (dihexadec-9-enoyl, n-C16:1)  (cytoplasm)
   Genes: JCM13995_RS01225

74. Phosphatidylglycerol synthase (n-C18:1) (PGSA181), EC 2.7.8.5
   CDP-1,2-dioctadec-11-enoylglycerol + Glycerol 3-phosphate -> CMP + H+ + Phosphatidylglycerophosphate (dioctadec-11-enoyl, n-C18:1)  (cytoplasm)
   Genes: JCM13995_RS01225

75. anteisopentadecanoyl-CDPdiacylglycerolsn-glycerol-3-phosphate 3-phosphatidyltransferase (PGSAAI15), EC 2.7.8.5
   CDP-1,2-dianteisopentadecanoylglycerol (12-methyl-tetradecanoyl, anteiso-C15) + Glycerol 3-phosphate -> CMP + H+ + Phosphatidylglycerophosphate (12-methyl-tetradecanoyl, anteiso-C15)  (cytoplasm)
   Genes: JCM13995_RS01225

76. isotetradecanoyl-CDPdiacylglycerolsn-glycerol-3-phosphate 3-phosphatidyltransferase (PGSAI14), EC 2.7.8.5
   CDP-1,2-diisotetradecanoylglycerol (12-methyl-tridecanoyl, iso-C14) + Glycerol 3-phosphate -> CMP + H+ + Phosphatidylglycerophosphate (12-methyltridecanoyl, iso-C14)  (cytoplasm)
   Genes: JCM13995_RS01225

77. isopentadecanoyl-CDPdiacylglycerolsn-glycerol-3-phosphate 3-phosphatidyltransferase (PGSAI15), EC 2.7.8.5
   CDP-1,2-diisopentadecanoylglycerol (13-methyl-tetradecanoyl, iso-C15) + Glycerol 3-phosphate -> CMP + H+ + Phosphatidylglycerophosphate (13-methyltetradecanoyl, iso-C15)  (cytoplasm)
   Genes: JCM13995_RS01225

78. isohexadecanoyl-CDPdiacylglycerolsn-glycerol-3-phosphate 3-phosphatidyltransferase (PGSAI16), EC 2.7.8.5
   CDP-1,2-diisohexadecanoylglycerol (14-methyl-pentadecanoyl, iso-C16) + Glycerol 3-phosphate -> CMP + H+ + Phosphatidylglycerophosphate (14-methylpentadecanoyl, iso-C16)  (cytoplasm)
   Genes: JCM13995_RS01225

79. Glycerophosphodiester phosphodiesterase (Glycerophosphoethanolamine) (GPDDA2), EC 3.1.4.46
   sn-Glycero-3-phosphoethanolamine + H2O -> Ethanolamine + Glycerol 3-phosphate + H+  (cytoplasm)
   Genes: JCM13995_RS13865 or JCM13995_RS10250 or JCM13995_RS08295

80. Glycerophosphodiester phosphodiesterase (Glycerophosphoglycerol) (GPDDA4), EC 3.1.4.46
   Glycerophosphoglycerol + H2O -> Glycerol 3-phosphate + Glycerol + H+  (cytoplasm)
   Genes: JCM13995_RS10250 or JCM13995_RS13865 or JCM13995_RS08295

81. anteisopentadecanoyl-Diacylglycerol kinase (IAPDGK), EC 2.7.1.107
   1,2-Dianteisopentadecanoyl-sn-glycerol + ATP -> ADP + H+ + 1,2-dianteisopentadecanoyl-sn-glycerol 3-phosphate (12-methyl-tetradecanoyl, anteiso-C15)  (cytoplasm)
   Genes: JCM13995_RS00760

82. isohexadecanoyl-Diacylglycerol kinase (IHXDGK), EC 2.7.1.107
   1,2-Diisohexadecanoyl-sn-glycerol + ATP -> ADP + H+ + 1,2-diisohexadecanoyl-sn-glycerol 3-phosphate (14-methyl-pentadecanoyl, iso-C16)  (cytoplasm)
   Genes: JCM13995_RS00760

83. isopentadecanoyl-Diacylglycerol kinase (IPDGK), EC 2.7.1.107
   1,2-Diisopentadecanoyl-sn-glycerol + ATP -> ADP + H+ + 1,2-diisopentadecanoyl-sn-glycerol 3-phosphate (13-methyl-tetradecanoyl, iso-C15)  (cytoplasm)
   Genes: JCM13995_RS00760

84. isotetradecanoyl-Diacylglycerol kinase (ITDGK), EC 2.7.1.107
   1,2-Diisotetradecanoyl-sn-glycerol + ATP -> ADP + H+ + 1,2-diisotetradecanoyl-sn-glycerol 3-phosphate (12-methyl-tridecanoyl, iso-C14)  (cytoplasm)
   Genes: JCM13995_RS00760

85. Malonyl-ACP synthase (MALACPS)
   Acetoacetyl-ACP + CO2 + CoA -> Acetyl-CoA + H+ + Malonyl-[acyl-carrier protein]  (cytoplasm)

86. apolipoprotein N acyl transferase (APAT), EC 2.3.1.-
   Acetyl-CoA + H2O + 2,3,4,5-Tetrahydrodipicolinate <-> N Acetyl L 2 amino 6 oxopimelate + CoA  (cytoplasm)
   Genes: JCM13995_RS08100

Genes: JCM13995_RS00465, JCM13995_RS08100, JCM13995_RS00760, JCM13995_RS10860, JCM13995_RS01360, JCM13995_RS10250, JCM13995_RS13865, JCM13995_RS08295, JCM13995_RS01225